N-acetylmuramate degradation in Streptomyces alkaliphilus

Class: Amino-sugar metabolism. Proteins placed by automatic annotation (unreviewed entries).

Member: N-acetylmuramic acid 6-phosphate etherase (EC 4.2.1.126). Genes: murQ (FNQ90_14195, A0A7W3TE68)
  N-acetyl-D-muramate 6-phosphate + H2O = N-acetyl-D-glucosamine 6-phosphate + (R)-lactate [RHEA:26410]
